Terpenoid backbone biosynthesis - Dokdonia sp. 4H-3-7-5
KEGG pathway kdi00900
Organism: Dokdonia sp. 4H-3-7-5 (Prokaryotes > Bacteria > Bacteroidota > Dokdonia)
Projected from a reference pathway through KEGG orthologs, so not all of it need apply to this organism.
Class: Metabolism > Metabolism of terpenoids and polyketides

Terpenoids, also known as isoprenoids, are a large class of natural products consisting of isoprene (C5) units. There are two biosynthetic pathways, the mevalonate pathway and the non-mevalonate pathway or the MEP/DOXP pathway, for the terpenoid building blocks: isopentenyl diphosphate (IPP) and dimethylallyl diphosphate (DMAPP). The action of prenyltransferases then generates higher-order building blocks: geranyl diphosphate (GPP), farsenyl diphosphate (FPP), and geranylgeranyl diphosphate (GGPP), which are the precursors of monoterpenoids (C10), sesquiterpenoids (C15), and diterpenoids (C20), respectively. Condensation of these building blocks gives rise to the precursors of sterols (C30) and carotenoids (C40). The MEP/DOXP pathway is absent in higher animals and fungi, but in green plants the MEP/DOXP and mevalonate pathways co-exist in separate cellular compartments. The MEP/DOXP pathway, operating in the plastids, is responsible for the formation of essential oil monoterpenes and linalyl acetate, some sesquiterpenes, diterpenes, and carotenoids and phytol. The mevalonate pathway, operating in the cytosol, gives rise to triterpenes, sterols, and most sesquiterpenes.

C10-C20 isoprenoid biosynthesis, bacteria (module M00364, complete in this genome)
1) Dimethylallyl diphosphate + Isopentenyl diphosphate => Geranyl diphosphate. Dimethylallyl diphosphate + Isopentenyl diphosphate <=> Diphosphate + Geranyl diphosphate (R01658, EC 2.5.1.1). Catalysed by geranylgeranyl diphosphate synthase, type II: Krodi_0809.
2) Geranyl diphosphate + Isopentenyl diphosphate => trans,trans-Farnesyl diphosphate. Geranyl diphosphate + Isopentenyl diphosphate <=> Diphosphate + trans,trans-Farnesyl diphosphate (R02003, EC 2.5.1.10). Catalysed by geranylgeranyl diphosphate synthase, type II: Krodi_0809.
3) trans,trans-Farnesyl diphosphate + Isopentenyl diphosphate => Geranylgeranyl diphosphate. trans,trans-Farnesyl diphosphate + Isopentenyl diphosphate <=> Diphosphate + Geranylgeranyl diphosphate (R02061, EC 2.5.1.29). Catalysed by geranylgeranyl diphosphate synthase, type II: Krodi_0809.

C5 isoprenoid biosynthesis, mevalonate pathway (module M00095, partly present)
1) Acetyl-CoA <=> Acetoacetyl-CoA. 2 Acetyl-CoA <=> CoA + Acetoacetyl-CoA (R00238, EC 2.3.1.9). Catalysed by acetyl-CoA C-acetyltransferase: Krodi_2740.
2) Acetoacetyl-CoA + Acetyl-CoA => (S)-3-Hydroxy-3-methylglutaryl-CoA. Reaction R01978. No gene is listed for this step.
3) (S)-3-Hydroxy-3-methylglutaryl-CoA => (R)-Mevalonate. Reaction R02082. No gene is listed for this step.
4) (R)-Mevalonate => (R)-5-Phosphomevalonate. ATP + (R)-Mevalonate <=> ADP + (R)-5-Phosphomevalonate (R02245, EC 2.7.1.36). Catalysed by mevalonate kinase: Krodi_1451.
5) (R)-5-Phosphomevalonate => (R)-5-Diphosphomevalonate. Reaction R03245. No gene is listed for this step.
6) (R)-5-Diphosphomevalonate => Isopentenyl diphosphate. ATP + (R)-5-Diphosphomevalonate <=> ADP + Orthophosphate + Isopentenyl diphosphate + CO2 (R01121, EC 4.1.1.33). Catalysed by diphosphomevalonate decarboxylase: Krodi_1450.
7) Isopentenyl diphosphate <=> Dimethylallyl diphosphate (R01123, EC 5.3.3.2). Catalysed by isopentenyl-diphosphate Delta-isomerase: Krodi_0110.

Further reactions
- (S)-3-Hydroxy-3-methylglutaryl-CoA <=> (R)-Mevalonate. (R)-Mevalonate + CoA + 2 NAD+ <=> (S)-3-Hydroxy-3-methylglutaryl-CoA + 2 NADH + 2 H+ (R02081, EC 1.1.1.88). Catalysed by hydroxymethylglutaryl-CoA reductase: Krodi_0612.
- D-Glyceraldehyde 3-phosphate + Pyruvate <=> 1-Deoxy-D-xylulose 5-phosphate. Pyruvate + D-Glyceraldehyde 3-phosphate <=> 1-Deoxy-D-xylulose 5-phosphate + CO2 (R05636, EC 2.2.1.7). Catalysed by 1-deoxy-D-xylulose-5-phosphate synthase: Krodi_1523.
- trans,trans-Farnesyl diphosphate => di-trans,poly-cis-Undecaprenyl diphosphate. trans,trans-Farnesyl diphosphate + 8 Isopentenyl diphosphate <=> di-trans,poly-cis-Undecaprenyl diphosphate + 8 Diphosphate (R06447, EC 2.5.1.31). Catalysed by undecaprenyl diphosphate synthase: Krodi_0834.
- trans,trans-Farnesyl diphosphate => all-trans-Octaprenyl diphosphate. trans,trans-Farnesyl diphosphate + 5 Isopentenyl diphosphate <=> all-trans-Octaprenyl diphosphate + 5 Diphosphate (R09248, EC 2.5.1.90). Catalysed by octaprenyl-diphosphate synthase: Krodi_0488.

Modules complete in this genome
- C10-C20 isoprenoid biosynthesis, bacteria (M00364)
